Protein homeostasis > ubiquitin-proteasome system > ubiquitin-fold protein conjugation > SUMO conjugation (sumoylation) > ubiquitin-fold protein (SUMO)
Citrus clementina, MapMan bin assignment (PLAZA 5.0)

Identifier: 19.2.2.2.1
Parent bin: Protein homeostasis > ubiquitin-proteasome system > ubiquitin-fold protein conjugation > SUMO conjugation (sumoylation)

Genes assigned to this bin (4):
- Ciclev10006329m.g
- LOC18049539 (small ubiquitin-related modifier 1)
- LOC18050518 (small ubiquitin-related modifier 1)
- LOC18052350 (uncharacterized LOC18052350)
